Exchange and demand reactions in Spiroplasma syrphidicola EA 1
Subsystem of EMBL GEMs Spiroplasma syrphidicola EA 1, a genome-scale metabolic model of Spiroplasma syrphidicola EA 1. It holds 100 reactions.

Boundary reactions, extracellular space, both ways: D-Glucose; H2O; H+; Bicarbonate; 2 Hydroxymethyl phenol; L-Leucine; 4-Aminobenzoate; 4-Hydroxybenzaldehyde; 4-Hydroxybenzoate; Chloride; L-Arabinose; L Arabinitol; Acetaldehyde; N-Acetyl-D-glucosamine; N-Acetylmuramate; Phosphate; Riboflavin; Ammonium; Aminoimidazole-riboside; L-Glutamine; L-Threonine; L-Arginine; AMP; Cys-Gly; Fe3+; Arbutin; L-Lysine; Ornithine; L-Aspartate; L-Phenylalanine; Potassium; Cellobiose; Methanol; Alpha Methyl D glucoside; Beta Methylglucoside; Butyrate (n-C4:0); Benzaldehyde; Benzoate; Calcium; Magnesium; Mn2+; Co2+; Zinc; Formate; CO2; Cytosine; Cu2+; O2; L-Glutamate; Cytidine; Deoxycytidine; Dodecanoate (n-C12:0); Ethanolamine; Fe2+; Fe-enterobactin; Folate; D-Fructose; Fumarate; Sn-Glycero-3-phosphoethanolamine; D-Galactose; Galactitol; D-Glucosamine 6-phosphate; D-Glucosamine; D-Glyceraldehyde; Glycolate; Glycerol; Guanine; Hydrogen sulfide; Protoheme; L-Histidine; 4-Hydroxyphenylacetate; Hydroquinone; Hypoxanthine; L-Isoleucine; D-Mannose; L-Methionine; Undecaprenyl-diphospho-N-acetylmuramoyl-(N-acetylglucosamine)-L-ala-D-glu-meso-2,6-diaminopimeloyl-D-ala-D-ala; NMN; Nitrite; N Ribosylnicotinamide C11H15N2O5; Undecaprenyl diphosphate galactose-rhamnose-mannose-abequose-acetyl; Phthiocerol dimycocerosate A (Mtb); (R)-Pantothenate; L-Prolinylglycine; Putrescine; Sulfate; L-Tryptophan; L-Tyrosine; L-Valine; Urea; D-Ribose; Salmochelin-S4; Salicin; Sulfur; Thiamin; Thymine; Undecaprenyl phosphate; Uracil; Xanthine.
Boundary reactions, cytosol, leaves the system: Heme O.